Pathway: Virion - Herpesvirus - Oryzias latipes (Japanese medaka)
KEGG pathway ola03266
Organism: Oryzias latipes (Japanese medaka) (Eukaryotes > Animals > Fishes > other Teleostei)
Projected from a reference pathway through KEGG orthologs, so not all of it need apply to this organism.
Class: Genetic Information Processing > Information processing in viruses

Genes:
  101157559: insulin-degrading enzyme [K01408; EC 3.4.24.56]
  ide (101158223): insulin-degrading enzyme isoform X1 [K01408; EC 3.4.24.56]
  101163025: insulin-degrading enzyme-like [K01408; EC 3.4.24.56]
  101161312: tumor necrosis factor receptor superfamily member 5-like [K05152]
  101161557: tumor necrosis factor receptor superfamily member 14-like [K05152]
  105354482: tumor necrosis factor receptor superfamily member 14 isoform X1 [K05152]
  nectin1a (101167563): nectin-1 isoform X1 [K06081]
  nectin1b (101170036): nectin-1 isoform X8 [K06081]
  101172858: poliovirus receptor homolog isoform X1 [K06081]
  101173666: poliovirus receptor homolog isoform X1 [K06081]
  105356840: nectin-1-like [K06081]
  105356850: nectin-1-like [K06081]
  105358571: nectin-1-like isoform X1 [K06081]
  110017439: nectin-2-like [K06081]
  itga5 (101158275): integrin alpha-5-like [K06484]
  101170341: integrin alpha-5 [K06484]
  itgb3b (101161193): integrin beta-3 [K06493]
  itgb3a (101168465): integrin beta-3 [K06493]
  nectin2 (101173334): nectin-2 isoform X1 [K06531]
  igf2r (101173997): cation-independent mannose-6-phosphate receptor [K06564]
